# Carbohydrate metabolism > oligosaccharide metabolism > raffinose synthase

Organism: Populus trichocarpa
Source: MapMan bin assignment (PLAZA 5.0)

Genes assigned to this bin (4):
LOC18098167 LOC18106975 LOC7486034 LOC7457765

Identifier: 3.4.2
Parent bin: Carbohydrate metabolism > oligosaccharide metabolism
